A KEGG organism pathway
Organism: Bacillus aerius (Prokaryotes > Bacteria > Bacilli > Bacillus)
Genes are placed on KEGG's reference pathway by orthology. The organism may not use every step.

Interactions and regulation (reference wiring, genes placed by orthology):
* RE735_05865 [luxS] is linked to R-THMF (relation type not given).
* comX is linked to RE735_04695 [comP] via ComX pheromone.
* RE735_04695 [comP] activates RE735_04700 [comA] by phosphorylation.
* RE735_04700 [comA] induces expression of RE735_17215 [srfAA], RE735_17210 [srfAB], RE735_17205 [srfAC] and RE735_17190 [srfATE].
* RE735_12855 [rapC] inhibits RE735_04700 [comA].
* RE735_01195 [rapK]/RE735_11100 [rapK] inhibits RE735_04700 [comA].
* RE735_08165 [rapH] inhibits RE735_04700 [comA] and degU.
* RE735_08165 [rapH] inhibits RE735_02440 [spo0F] by dephosphorylation.
* RE735_02440 [spo0F] activates spo0A by phosphorylation.
* RE735_09250 [rapA]/RE735_13315 [rapA]/RE735_16930 [rapA] inhibits RE735_02440 [spo0F] by dephosphorylation.
* RE735_00855 [rapE] inhibits RE735_02440 [spo0F] by dephosphorylation.
* RE735_07325 [spo0B] activates spo0A by phosphorylation.

Genes:
* RE735_05865: S-ribosylhomocysteine lyase [K07173; EC 4.4.1.21]
* hfq (RE735_11205): RNA chaperone Hfq [K03666]
* trpE (RE735_09720): anthranilate synthase component I [K01657; EC 4.1.3.27]
* RE735_17235: ABC transporter substrate-binding protein [K02055]
* RE735_17220: ABC transporter permease [K02053]
* RE735_17225: ABC transporter permease [K02054]
* RE735_17230: ABC transporter ATP-binding protein [K02052]
* RE735_01710: pectate lyase [K01728; EC 4.2.2.2]
* RE735_06810: AMP-binding protein [K01897; EC 6.2.1.3]
* RE735_14395: fatty acid--CoA ligase family protein [K01897; EC 6.2.1.3]
* RE735_01670: GTP cyclohydrolase II [K01497; EC 3.5.4.25]
* ribD (RE735_01665): bifunctional diaminohydroxyphosphoribosylaminopyrimidine deaminase/5-amino-6-(5-phosphoribosylamino)uracil reductase RibD [K11752; EC 3.5.4.26, 1.1.1.193]
* RE735_10765: DMT family transporter [K09936]
* RE735_10775: DMT family transporter [K09936]
* RE735_13895: peptide ABC transporter substrate-binding protein [K15580]
* RE735_13890: ABC transporter permease [K15581]
* RE735_13885: ABC transporter permease [K15582]
* RE735_13880: ABC transporter ATP-binding protein [K15583]
* RE735_13875: ATP-binding cassette domain-containing protein [K10823]
* RE735_15215: ABC transporter ATP-binding protein [K10823]
* RE735_13925: peptide-binding protein [K02035]
* RE735_15210: ABC transporter substrate-binding protein [K02035]
* RE735_13920: ABC transporter permease [K02033]
* RE735_15205: ABC transporter permease [K02033]
* RE735_13915: ABC transporter permease [K02034]
* RE735_15200: ABC transporter permease [K02034]
* RE735_13935: ABC transporter ATP-binding protein [K02031]
* RE735_15220: ABC transporter ATP-binding protein [K02031]
* RE735_13385: ATP-binding cassette domain-containing protein [K02032]
* RE735_13930: dipeptide ABC transporter ATP-binding protein [K02032]
* spoIIIJ (RE735_00565): YidC family membrane integrase SpoIIIJ [K03217]
* RE735_09065: membrane protein insertase YidC [K03217]
* RE735_11000: trypsin-like serine protease [K01318; EC 3.4.21.19]
* comX (RE735_04690): competence pheromone ComX [K02253]
* RE735_04685: polyprenyl synthetase family protein [K02251]
* RE735_04695: histidine kinase [K07680; EC 2.7.13.3]
* RE735_04700: response regulator transcription factor [K07691]
* RE735_14350: competence protein ComK [K02250]
* RE735_17215: amino acid adenylation domain-containing protein [K15654]
* RE735_17210: amino acid adenylation domain-containing protein [K15655]
* RE735_17205: amino acid adenylation domain-containing protein [K15656]
* RE735_17190: alpha/beta fold hydrolase [K15657]
* secDF (RE735_07450): protein translocase subunit SecDF [K12257]
* secE (RE735_18450): preprotein translocase subunit SecE [K03073]
* secG (RE735_03865): preprotein translocase subunit SecG [K03075]
* secY (RE735_18270): preprotein translocase subunit SecY [K03076]
* yajC (RE735_07425): preprotein translocase subunit YajC [K03210]
* secA (RE735_03235): preprotein translocase subunit SecA [K03070; EC 7.4.2.8]
* ftsY (RE735_11865): signal recognition particle-docking protein FtsY [K03110]
* ffh (RE735_11855): signal recognition particle protein [K03106; EC 3.6.5.4]
* RE735_12855: Rap family tetratricopeptide repeat protein [K06361; EC 3.1.-.-]
* RE735_01195: tetratricopeptide repeat protein [K06369; EC 3.1.-.-]
* RE735_11100: tetratricopeptide repeat protein [K06369; EC 3.1.-.-]
* RE735_08165: Rap family tetratricopeptide repeat protein [K06366; EC 3.1.-.-]
* RE735_09250: Rap family tetratricopeptide repeat protein [K06359; EC 3.1.-.-]
* RE735_13315: tetratricopeptide repeat protein [K06359; EC 3.1.-.-]
* RE735_16930: Rap family tetratricopeptide repeat protein [K06359; EC 3.1.-.-]
* RE735_00855: Rap family tetratricopeptide repeat protein [K06363; EC 3.1.-.-]
* degU (RE735_03135): two-component system response regulator DegU [K07692]
* RE735_02440: response regulator [K02490]
* RE735_07325: sporulation initiation phosphotransferase B [K06375; EC 2.7.-.-]
* spo0A (RE735_08935): sporulation transcription factor Spo0A [K07699]
* RE735_15330: helix-turn-helix domain-containing protein [K20480]
* RE735_03995: ATP-binding cassette domain-containing protein [K20490]
* RE735_16050: ABC transporter ATP-binding protein [K20490]

This pathway is Quorum sensing - Bacillus aerius.
KEGG pathway baei02024
Class: Cellular Processes > Cellular community - prokaryotes

Quorum sensing (QS) is a regulatory system that allows bacteria to share information about cell density and adjust gene expression accordingly. All QS bacteria produce and release chemical signal molecules called autoinducers (AIs) that increase in concentration as a function of cell density. The most commonly studied AIs belong to one of the following three categories: acylated homoserine lactones, also referred to as AI-1, used by Gram-negative bacteria; peptide signals, used by Gram-positive bacteria; and AI-2, used by both Gram-negative and Gram-positive bacteria. QS can be divided into at least 4 steps: production of AIs by the bacterial cell; release of AIs, either actively or passively, into the surrounding environment; recognition of AIs by specific receptors; and leading to changes in gene regulation once they exceed a threshold concentration. The processes controlled by QS include virulence, competence, conjugation, antibiotic production, motility, sporulation, and biofilm formation.
